UDP-N-acetyl-D-galactosamine biosynthesis III in Scytosiphon promiscuus
Subsystem of 16bestgem Scytosiphon promiscuus MALE, a genome-scale metabolic model of Scytosiphon promiscuus. It holds 3 reactions and 11 genes.

- α-D-glucose 6-phosphate ⇌ β-D-fructofuranose 6-phosphate in the cytosol. beta-D-Glucose 6-phosphate ketol-isomerase, encoded by (S_promiscuus_M_contig18_4293_1) or (S_promiscuus_M_contig46_13898_1) or (S_promiscuus_M_contig12_1845_1) or (S_promiscuus_M_contig21_6187_1) or (S_promiscuus_M_contig12_1845_1 and S_promiscuus_M_contig46_13898_1).
- β-D-fructofuranose 6-phosphate + L-glutamine ⇌ D-glucosamine 6-phosphate + L-glutamate in the cytosol. D-fructose-6-phosphate amidotransferase, encoded by (S_promiscuus_M_contig37_11395_1) or (S_promiscuus_M_contig14_2952_1) or (S_promiscuus_M_contig1_694_1) or (S_promiscuus_M_contig14_2952_1 and S_promiscuus_M_contig37_11395_1) or (S_promiscuus_M_contig22_6301_1).
- UTP + N-acetyl-α-D-galactosamine 1-phosphate + H+ → diphosphate + UDP-N-acetyl-α-D-galactosamine in the cytosol. RXN-13760, encoded by (S_promiscuus_M_contig25_7391_1) or (S_promiscuus_M_contig20_5825_1) or (S_promiscuus_M_contig31_9950_1) or (S_promiscuus_M_contig20_5825_1 and S_promiscuus_M_contig31_9950_1).